Organism: Nyctibius grandis. Proteins placed by automatic annotation (unreviewed entries).

Member: 4-hydroxybenzoate polyprenyltransferase (EC 2.5.1.39). Genes: Ubiad1 (NYCGRA_R00288, A0A7L2FYU2)
  menadiol + (2E,6E,10E)-geranylgeranyl diphosphate = menaquinol-4 + diphosphate [RHEA:74083]
  all-trans-decaprenyl diphosphate + 4-hydroxybenzoate = 4-hydroxy-3-(all-trans-decaprenyl)benzoate + diphosphate [RHEA:44564]

Pathway: menaquinone biosynthesis (quinol/quinone metabolism) in Nyctibius grandis.
